IMP biosynthesis via salvage pathway in Talaromyces rugulosus

Class: Purine metabolism. Proteins placed by automatic annotation (unreviewed entries).

Other members. Genes: TRUGW13939_01012 (A0A7H8QJV9)
